Organism: Cellulomonas fimi ATCC 484, genome GCF_000212695.1 (Actinomycetota); 11 of 27 orthologous groups of one pathway present.

- GspE, Type II secretion system/type IV pilus assembly ATPase GspE/PulE/PilB (COG2804): CELF_RS10140 (WP_013771163.1, 557 aa)
- GspF, Type II secretion system/type IV pilus membrane platform protein GspF/PulF/PilC (COG1459): CELF_RS10130 (WP_013771161.1, 410 aa)
- GspL, Type II secretion system/type IV pilus alignment protein GspL/PulL/PilM (COG4972): CELF_RS10085 (WP_013771152.1, 354 aa)
- GspM, Type II secretion system/type IV pilus alignment protein GspM/PulM/PilN (COG3166): CELF_RS10080 (WP_013771151.1, 235 aa)
- GspO, Type II secretion system/type IV prepilin peptidase GspO/PulO/PilD (COG1989): CELF_RS10090 (WP_013771153.1, 269 aa)
- GspO, Type II secretion system/type IV prepilin peptidase GspO/PulO/PilD (COG2165): CELF_RS10100 (WP_013771155.1, 220 aa), CELF_RS10120 (WP_013771159.1, 359 aa), CELF_RS10125 (WP_013771160.1, 153 aa)
- PulJ, Type II secretion system protein PulJ/XcpW (COG4795): CELF_RS10115 (WP_013771158.1, 246 aa)
- PilO, Type II secretion system/type IV pilus alignment protein PilO (COG3167): CELF_RS10075 (WP_013771150.1, 266 aa)
- PilT, Type IV pilus retraction ATPase PilT/PilU (COG2805): CELF_RS10135 (WP_269471688.1, 547 aa), CELF_RS13415 (WP_041553525.1, 362 aa)
- PilV, Type IV pilus minor pilin/pseudopilin PilV (COG4967): CELF_RS10105 (WP_013771156.1, 620 aa)
- PilX, Type IV pilus assembly protein PilX (COG4726): CELF_RS10110 (WP_013771157.1, 648 aa)
Not found in this genome: EpsS (COG6003), FimT (COG4970), GspC (COG3031), GspD (COG1450), GspN (COG6001), GspS (COG6002), ComE (COG4796), FimV (COG3170), PilA (COG4969), PilE (COG4968), PilF (COG3063), PilJ (COG6004), PilW (COG4966), PilY1 (COG3419), PilX2 (COG6006), PilY2 (COG6005)

Pathway or system: Type II secretion/Type IV pili.
